# Biosynthesis of unsaturated fatty acids - Sphingomonas abietis
KEGG pathway sabi01040
Organism: Sphingomonas abietis (Prokaryotes > Bacteria > Alphaproteobacteria > Sphingomonas)
Projected from a reference pathway through KEGG orthologs, so not all of it need apply to this organism.
Class: Metabolism > Lipid metabolism

[Reactions]
  Palmitoyl-CoA => Hexadecanoic acid. Palmitoyl-CoA + H2O <=> CoA + Hexadecanoic acid (R01274, EC 3.1.2.2, 3.1.2.20, 3.1.2.-). Catalysed by acyl-CoA thioesterase I: PBT88_04565; acyl-CoA thioesterase II: PBT88_13955; acyl-CoA thioesterase: PBT88_04080.
